Pyruvate fermentation to lactate in Georgenia thermotolerans

Class: Fermentation. Proteins placed by automatic annotation (unreviewed entries).

Sub-pathway: (S)-lactate from pyruvate
Step 1 of 1: L-lactate dehydrogenase (EC 1.1.1.27). Genes: ldh (GB883_12135, A0A7J5UNJ8)
  (S)-lactate + NAD(+) = pyruvate + NADH + H(+) [RHEA:23444]
